Regulon: WALNUT_00015337 targets
Species: Juglans regia
Database: PlantRegMap
Method: promoter scan with the factor's binding motif, no further support

Genes with the motif in their promoter (1344):
WALNUT_00012124, WALNUT_00003769, WALNUT_00002924, WALNUT_00022300, WALNUT_00020535, WALNUT_00003573, WALNUT_00019841, WALNUT_00025623, WALNUT_00011157, WALNUT_00021866, WALNUT_00015039, WALNUT_00021433, WALNUT_00000095, WALNUT_00007758, WALNUT_00013208, WALNUT_00002042, WALNUT_00010841, WALNUT_00026247, WALNUT_00010257, WALNUT_00020875, WALNUT_00015291, WALNUT_00028452, WALNUT_00006281, WALNUT_00020497, WALNUT_00014510,
WALNUT_00029705, WALNUT_00007888, WALNUT_00029695, WALNUT_00024895, WALNUT_00007378, WALNUT_00015109, WALNUT_00012136, WALNUT_00031633, WALNUT_00013936, WALNUT_00016329, WALNUT_00024538, WALNUT_00011336, WALNUT_00000975, WALNUT_00028510, WALNUT_00023386, WALNUT_00030491, WALNUT_00004220, WALNUT_00006631, WALNUT_00020716, WALNUT_00013661, WALNUT_00030817, WALNUT_00020334, WALNUT_00026090, WALNUT_00012278, WALNUT_00029579,
WALNUT_00031660, WALNUT_00013362, WALNUT_00009428, WALNUT_00023062, WALNUT_00013372, WALNUT_00015311, WALNUT_00014839, WALNUT_00027336, WALNUT_00016503, WALNUT_00021276, WALNUT_00022940, WALNUT_00013866, WALNUT_00005082, WALNUT_00009379, WALNUT_00003967, WALNUT_00020404, WALNUT_00027989, WALNUT_00004832, WALNUT_00011671, WALNUT_00012339, WALNUT_00006278, WALNUT_00004602, WALNUT_00013938, WALNUT_00020622, WALNUT_00025387,
WALNUT_00023260, WALNUT_00000071, WALNUT_00003326, WALNUT_00016533, WALNUT_00009572, WALNUT_00007450, WALNUT_00032175, WALNUT_00026022, WALNUT_00005095, WALNUT_00004421, WALNUT_00030343, WALNUT_00016770, WALNUT_00009393, WALNUT_00014541, WALNUT_00010621, WALNUT_00005781, WALNUT_00007497, WALNUT_00010265, WALNUT_00004123, WALNUT_00008970, WALNUT_00031156, WALNUT_00005094, WALNUT_00010706, WALNUT_00000236, WALNUT_00023089,
WALNUT_00014637, WALNUT_00020746, WALNUT_00014544, WALNUT_00022628, WALNUT_00009035, WALNUT_00006040, WALNUT_00022598, WALNUT_00013500, WALNUT_00008042, WALNUT_00023292, WALNUT_00016709, WALNUT_00012595, WALNUT_00024481, WALNUT_00008864, WALNUT_00000674, WALNUT_00029078, WALNUT_00018149, WALNUT_00021094, WALNUT_00008188, WALNUT_00021920, WALNUT_00002015, WALNUT_00013447, WALNUT_00014530, WALNUT_00010985, WALNUT_00001156,
WALNUT_00010554, WALNUT_00019877, WALNUT_00021039, WALNUT_00011012, WALNUT_00024031, WALNUT_00006694, WALNUT_00029190, WALNUT_00016703, WALNUT_00015415, WALNUT_00011447, WALNUT_00001144, WALNUT_00014209, WALNUT_00017854, WALNUT_00022754, WALNUT_00000792, WALNUT_00029384, WALNUT_00031847, WALNUT_00007056, WALNUT_00020266, WALNUT_00017559, WALNUT_00020571, WALNUT_00014404, WALNUT_00024844, WALNUT_00022843, WALNUT_00008311,
WALNUT_00027705, WALNUT_00023806, WALNUT_00021436, WALNUT_00000448, WALNUT_00017562, WALNUT_00013972, WALNUT_00021833, WALNUT_00023216, WALNUT_00030040, WALNUT_00020634, WALNUT_00021527, WALNUT_00000339, WALNUT_00011461, WALNUT_00028477, WALNUT_00021747, WALNUT_00016030, WALNUT_00028017, WALNUT_00022279, WALNUT_00029754, WALNUT_00004568, WALNUT_00007309, WALNUT_00014079, WALNUT_00011143, WALNUT_00017926, WALNUT_00000450,
WALNUT_00023700, WALNUT_00008834, WALNUT_00009501, WALNUT_00014668, WALNUT_00015843, WALNUT_00014104, WALNUT_00019683, WALNUT_00018764, WALNUT_00016318, WALNUT_00002252, WALNUT_00003309, WALNUT_00015947, WALNUT_00008110, WALNUT_00003945, WALNUT_00027784, WALNUT_00011222, WALNUT_00010456, WALNUT_00020881, WALNUT_00006371, WALNUT_00011111, WALNUT_00026213, WALNUT_00006516, WALNUT_00030063, WALNUT_00030797, WALNUT_00011767,
WALNUT_00017175, WALNUT_00003194, WALNUT_00005578, WALNUT_00013055, WALNUT_00016478, WALNUT_00001748, WALNUT_00021507, WALNUT_00001383, WALNUT_00005920, WALNUT_00008643, WALNUT_00001006, WALNUT_00028436, WALNUT_00021993, WALNUT_00005827, WALNUT_00011266, WALNUT_00017537, WALNUT_00025225, WALNUT_00004579, WALNUT_00004438, WALNUT_00004049, WALNUT_00025900, WALNUT_00017869, WALNUT_00015432, WALNUT_00015859, WALNUT_00029391,
WALNUT_00004861, WALNUT_00005965, WALNUT_00018243, WALNUT_00019004, WALNUT_00000989, WALNUT_00016951, WALNUT_00014508, WALNUT_00016844, WALNUT_00017987, WALNUT_00019671, WALNUT_00013884, WALNUT_00015788, WALNUT_00012194, WALNUT_00011567, WALNUT_00018624, WALNUT_00005661, WALNUT_00025040, WALNUT_00027937, WALNUT_00029904, WALNUT_00014214, WALNUT_00020945, WALNUT_00015313, WALNUT_00017776, WALNUT_00022469, WALNUT_00011255,
WALNUT_00015819, WALNUT_00003284, WALNUT_00003699, WALNUT_00018496, WALNUT_00020053, WALNUT_00004428, WALNUT_00007194, WALNUT_00024441, WALNUT_00000669, WALNUT_00007730, WALNUT_00005682, WALNUT_00000008, WALNUT_00022392, WALNUT_00022063, WALNUT_00024169, WALNUT_00014388, WALNUT_00012209, WALNUT_00024764, WALNUT_00018174, WALNUT_00016505, WALNUT_00022961, WALNUT_00019030, WALNUT_00024171, WALNUT_00020354, WALNUT_00018369,
WALNUT_00027528, WALNUT_00016815, WALNUT_00009563, WALNUT_00011136, WALNUT_00003163, WALNUT_00025763, WALNUT_00002059, WALNUT_00001860, WALNUT_00004787, WALNUT_00005538, WALNUT_00001964, WALNUT_00002050, WALNUT_00009957, WALNUT_00019236, WALNUT_00011967, WALNUT_00019637, WALNUT_00031680, WALNUT_00032113, WALNUT_00029908, WALNUT_00009694, WALNUT_00008650, WALNUT_00012800, WALNUT_00020457, WALNUT_00024818, WALNUT_00013485,
WALNUT_00007579, WALNUT_00003862, WALNUT_00008021, WALNUT_00005533, WALNUT_00004373, WALNUT_00003681, WALNUT_00012077, WALNUT_00006669, WALNUT_00029786, WALNUT_00016233, WALNUT_00011571, WALNUT_00022276, WALNUT_00010851, WALNUT_00006274, WALNUT_00026579, WALNUT_00005857, WALNUT_00024980, WALNUT_00028575, WALNUT_00001418, WALNUT_00013139, WALNUT_00001491, WALNUT_00000297, WALNUT_00010134, WALNUT_00010674, WALNUT_00013978,
WALNUT_00028765, WALNUT_00004529, WALNUT_00009133, WALNUT_00005579, WALNUT_00009828, WALNUT_00023637, WALNUT_00022999, WALNUT_00010916, WALNUT_00007685, WALNUT_00012821, WALNUT_00025738, WALNUT_00022494, WALNUT_00011062, WALNUT_00015985, WALNUT_00011862, WALNUT_00032240, WALNUT_00023649, WALNUT_00020039, WALNUT_00024860, WALNUT_00030059, WALNUT_00008587, WALNUT_00021409, WALNUT_00015371, WALNUT_00021847, WALNUT_00004005,
WALNUT_00022146, WALNUT_00023785, WALNUT_00026813, WALNUT_00026305, WALNUT_00005605, WALNUT_00005919, WALNUT_00001149, WALNUT_00005280, WALNUT_00003232, WALNUT_00025534, WALNUT_00000037, WALNUT_00010202, WALNUT_00004616, WALNUT_00017840, WALNUT_00024645, WALNUT_00017374, WALNUT_00023201, WALNUT_00006345, WALNUT_00002177, WALNUT_00019383, WALNUT_00006411, WALNUT_00031464, WALNUT_00030977, WALNUT_00020564, WALNUT_00027402,
WALNUT_00028319, WALNUT_00009657, WALNUT_00008379, WALNUT_00019392, WALNUT_00023413, WALNUT_00005724, WALNUT_00014417, WALNUT_00012574, WALNUT_00009450, WALNUT_00021619, WALNUT_00002921, WALNUT_00007153, WALNUT_00012000, WALNUT_00010348, WALNUT_00006247, WALNUT_00013600, WALNUT_00016801, WALNUT_00019059, WALNUT_00010945, WALNUT_00032162, WALNUT_00009901, WALNUT_00008904, WALNUT_00015844, WALNUT_00025610, WALNUT_00000827,
WALNUT_00015009, WALNUT_00027147, WALNUT_00023022, WALNUT_00022368, WALNUT_00005805, WALNUT_00008681, WALNUT_00027692, WALNUT_00012237, WALNUT_00016427, WALNUT_00017775, WALNUT_00009327, WALNUT_00014076, WALNUT_00022867, WALNUT_00002098, WALNUT_00004537, WALNUT_00019571, WALNUT_00030507, WALNUT_00028888, WALNUT_00020570, WALNUT_00009983, WALNUT_00002432, WALNUT_00018732, WALNUT_00018226, WALNUT_00025662, WALNUT_00004528,
WALNUT_00028512, WALNUT_00009381, WALNUT_00028245, WALNUT_00002898, WALNUT_00009471, WALNUT_00009466, WALNUT_00012807, WALNUT_00027313, WALNUT_00023096, WALNUT_00029581, WALNUT_00016900, WALNUT_00016039, WALNUT_00028795, WALNUT_00019277, WALNUT_00022331, WALNUT_00020960, WALNUT_00015286, WALNUT_00016475, WALNUT_00013394, WALNUT_00029473, WALNUT_00032237, WALNUT_00019523, WALNUT_00002288, WALNUT_00023428, WALNUT_00031727,
WALNUT_00015085, WALNUT_00026653, WALNUT_00000820, WALNUT_00012787, WALNUT_00028414, WALNUT_00016883, WALNUT_00019422, WALNUT_00019985, WALNUT_00005849, WALNUT_00023068, WALNUT_00025937, WALNUT_00025172, WALNUT_00012716, WALNUT_00031811, WALNUT_00007429, WALNUT_00020830, WALNUT_00023615, WALNUT_00001243, WALNUT_00015111, WALNUT_00014125, WALNUT_00025954, WALNUT_00017052, WALNUT_00000751, WALNUT_00019664, WALNUT_00015482,
WALNUT_00007243, WALNUT_00031139, WALNUT_00005817, WALNUT_00005958, WALNUT_00019964, WALNUT_00020170, WALNUT_00022253, WALNUT_00013592, WALNUT_00012596, WALNUT_00010857, WALNUT_00010249, WALNUT_00022013, WALNUT_00011662, WALNUT_00018046, WALNUT_00024581, WALNUT_00032114, WALNUT_00000195, WALNUT_00019961, WALNUT_00017999, WALNUT_00001466, WALNUT_00006193, WALNUT_00023158, WALNUT_00003132, WALNUT_00015378, WALNUT_00028021,
WALNUT_00022569, WALNUT_00025161, WALNUT_00007606, WALNUT_00012914, WALNUT_00010668, WALNUT_00026708, WALNUT_00001513, WALNUT_00025852, WALNUT_00005301, WALNUT_00012241, WALNUT_00003187, WALNUT_00010455, WALNUT_00026693, WALNUT_00026286, WALNUT_00003749, WALNUT_00012352, WALNUT_00000914, WALNUT_00019588, WALNUT_00027099, WALNUT_00003261, WALNUT_00012858, WALNUT_00006399, WALNUT_00025203, WALNUT_00024360, WALNUT_00010879,
WALNUT_00029330, WALNUT_00005107, WALNUT_00028862, WALNUT_00029188, WALNUT_00010671, WALNUT_00001344, WALNUT_00020663, WALNUT_00013359, WALNUT_00022296, WALNUT_00019416, WALNUT_00008694, WALNUT_00007544, WALNUT_00001172, WALNUT_00031497, WALNUT_00001106, WALNUT_00018644, WALNUT_00020504, WALNUT_00017829, WALNUT_00002639, WALNUT_00026706, WALNUT_00004495, WALNUT_00022247, WALNUT_00009766, WALNUT_00007892, WALNUT_00012226,
WALNUT_00000139, WALNUT_00004829, WALNUT_00009786, WALNUT_00025517, WALNUT_00015292, WALNUT_00032215, WALNUT_00025932, WALNUT_00001995, WALNUT_00016655, WALNUT_00002198, WALNUT_00009264, WALNUT_00010738, WALNUT_00012708, WALNUT_00004746, WALNUT_00025204, WALNUT_00025068, WALNUT_00021955, WALNUT_00012580, WALNUT_00020307, WALNUT_00005534, WALNUT_00014539, WALNUT_00020619, WALNUT_00009942, WALNUT_00021477, WALNUT_00019399,
WALNUT_00015380, WALNUT_00019734, WALNUT_00015068, WALNUT_00011576, WALNUT_00008780, WALNUT_00012943, WALNUT_00001478, WALNUT_00016337, WALNUT_00013271, WALNUT_00012235, WALNUT_00028450, WALNUT_00022455, WALNUT_00017100, WALNUT_00012588, WALNUT_00032265, WALNUT_00014644, WALNUT_00013883, WALNUT_00021478, WALNUT_00011283, WALNUT_00008277, WALNUT_00006301, WALNUT_00011458, WALNUT_00007097, WALNUT_00010889, WALNUT_00016816,
WALNUT_00000435, WALNUT_00019776, WALNUT_00006696, WALNUT_00030273, WALNUT_00030677, WALNUT_00008947, WALNUT_00020260, WALNUT_00011096, WALNUT_00002134, WALNUT_00014437, WALNUT_00022861, WALNUT_00006283, WALNUT_00000499, WALNUT_00021725, WALNUT_00013319, WALNUT_00000569, WALNUT_00007348, WALNUT_00026084, WALNUT_00008466, WALNUT_00002700, WALNUT_00017448, WALNUT_00025976, WALNUT_00019208, WALNUT_00010799, WALNUT_00024740,
WALNUT_00019700, WALNUT_00002891, WALNUT_00022311, WALNUT_00015534, WALNUT_00020004, WALNUT_00031699, WALNUT_00006222, WALNUT_00019480, WALNUT_00001445, WALNUT_00021504, WALNUT_00020080, WALNUT_00019191, WALNUT_00022681, WALNUT_00013946, WALNUT_00007597, WALNUT_00013865, WALNUT_00023839, WALNUT_00012551, WALNUT_00013655, WALNUT_00003325, WALNUT_00023531, WALNUT_00003906, WALNUT_00003779, WALNUT_00010276, WALNUT_00011617,
WALNUT_00004142, WALNUT_00032276, WALNUT_00012667, WALNUT_00016618, WALNUT_00010389, WALNUT_00004620, WALNUT_00015255, WALNUT_00006194, WALNUT_00007236, WALNUT_00013952, WALNUT_00017112, WALNUT_00003611, WALNUT_00025139, WALNUT_00024701, WALNUT_00010141, WALNUT_00023987, WALNUT_00005021, WALNUT_00024474, WALNUT_00016755, WALNUT_00014358, WALNUT_00029013, WALNUT_00011293, WALNUT_00031932, WALNUT_00029294, WALNUT_00012678,
WALNUT_00009027, WALNUT_00022622, WALNUT_00023777, WALNUT_00022382, WALNUT_00024450, WALNUT_00006701, WALNUT_00022841, WALNUT_00015719, WALNUT_00004307, WALNUT_00008938, WALNUT_00013254, WALNUT_00017372, WALNUT_00030418, WALNUT_00016560, WALNUT_00010534, WALNUT_00025336, WALNUT_00003236, WALNUT_00003771, WALNUT_00017468, WALNUT_00014220, WALNUT_00003654, WALNUT_00009682, WALNUT_00022765, WALNUT_00028660, WALNUT_00017975,
WALNUT_00030658, WALNUT_00031661, WALNUT_00009566, WALNUT_00017971, WALNUT_00030676, WALNUT_00020226, WALNUT_00017015, WALNUT_00024486, WALNUT_00023168, WALNUT_00015636, WALNUT_00031631, WALNUT_00009119, WALNUT_00023743, WALNUT_00007274, WALNUT_00017504, WALNUT_00007283, WALNUT_00013024, WALNUT_00010502, WALNUT_00028074, WALNUT_00001295, WALNUT_00005450, WALNUT_00007349, WALNUT_00006394, WALNUT_00028494, WALNUT_00023095,
WALNUT_00012856, WALNUT_00008732, WALNUT_00018330, WALNUT_00014915, WALNUT_00025027, WALNUT_00027753, WALNUT_00011970, WALNUT_00006387, WALNUT_00019085, WALNUT_00030121, WALNUT_00025179, WALNUT_00003893, WALNUT_00027686, WALNUT_00020002, WALNUT_00015244, WALNUT_00027595, WALNUT_00031158, WALNUT_00011758, WALNUT_00004007, WALNUT_00018867, WALNUT_00012975, WALNUT_00012725, WALNUT_00016789, WALNUT_00028065, WALNUT_00002185,
WALNUT_00016321, WALNUT_00013687, WALNUT_00027030, WALNUT_00011995, WALNUT_00022884, WALNUT_00024975, WALNUT_00012030, WALNUT_00031449, WALNUT_00003068, WALNUT_00028555, WALNUT_00026866, WALNUT_00020252, WALNUT_00012338, WALNUT_00005422, WALNUT_00005887, WALNUT_00020282, WALNUT_00019376, WALNUT_00013860, WALNUT_00022606, WALNUT_00020543, WALNUT_00008840, WALNUT_00023630, WALNUT_00024109, WALNUT_00008872, WALNUT_00022832,
WALNUT_00008944, WALNUT_00021711, WALNUT_00019363, WALNUT_00000605, WALNUT_00017948, WALNUT_00001168, WALNUT_00000176, WALNUT_00008687, WALNUT_00004872, WALNUT_00010251, WALNUT_00005044, WALNUT_00022905, WALNUT_00026229, WALNUT_00015036, WALNUT_00008718, WALNUT_00012074, WALNUT_00030483, WALNUT_00018489, WALNUT_00024269, WALNUT_00001489, WALNUT_00023286, WALNUT_00005767, WALNUT_00022695, WALNUT_00024235, WALNUT_00004788,
WALNUT_00025482, WALNUT_00013217, WALNUT_00030869, WALNUT_00015965, WALNUT_00007207, WALNUT_00016283, WALNUT_00006177, WALNUT_00019595, WALNUT_00007422, WALNUT_00002237, WALNUT_00011152, WALNUT_00006655, WALNUT_00017724, WALNUT_00025720, WALNUT_00006486, WALNUT_00003613, WALNUT_00026695, WALNUT_00027551, WALNUT_00025158, WALNUT_00005755, WALNUT_00026216, WALNUT_00005525, WALNUT_00001691, WALNUT_00026835, WALNUT_00025382,
WALNUT_00012567, WALNUT_00003293, WALNUT_00010962, WALNUT_00021408, WALNUT_00011920, WALNUT_00002036, WALNUT_00027680, WALNUT_00020105, WALNUT_00011629, WALNUT_00003289, WALNUT_00020367, WALNUT_00030153, WALNUT_00020836, WALNUT_00008724, WALNUT_00031937, WALNUT_00016912, WALNUT_00023799, WALNUT_00027936, WALNUT_00027385, WALNUT_00029561, WALNUT_00022267, WALNUT_00020930, WALNUT_00001509, WALNUT_00027679, WALNUT_00013039,
WALNUT_00000137, WALNUT_00018579, WALNUT_00022405, WALNUT_00027758, WALNUT_00020697, WALNUT_00025866, WALNUT_00024845, WALNUT_00002159, WALNUT_00030607, WALNUT_00018078, WALNUT_00011561, WALNUT_00012857, WALNUT_00020353, WALNUT_00022595, WALNUT_00022579, WALNUT_00009330, WALNUT_00011954, WALNUT_00026859, WALNUT_00025089, WALNUT_00000069, WALNUT_00026002, WALNUT_00025987, WALNUT_00006607, WALNUT_00011789, WALNUT_00024409,
WALNUT_00015888, WALNUT_00026974, WALNUT_00005647, WALNUT_00006693, WALNUT_00009762, WALNUT_00017740, WALNUT_00014266, WALNUT_00028798, WALNUT_00017403, WALNUT_00024299, WALNUT_00019678, WALNUT_00023295, WALNUT_00006226, WALNUT_00010929, WALNUT_00023967, WALNUT_00000311, WALNUT_00010783, WALNUT_00030688, WALNUT_00020527, WALNUT_00010882, WALNUT_00005854, WALNUT_00010371, WALNUT_00004416, WALNUT_00015427, WALNUT_00000335,
WALNUT_00000774, WALNUT_00026794, WALNUT_00016288, WALNUT_00030052, WALNUT_00026839, WALNUT_00008908, WALNUT_00014710, WALNUT_00008367, WALNUT_00009326, WALNUT_00021493, WALNUT_00023640, WALNUT_00026686, WALNUT_00022103, WALNUT_00019634, WALNUT_00018734, WALNUT_00025940, WALNUT_00008851, WALNUT_00024870, WALNUT_00025643, WALNUT_00008693, WALNUT_00002550, WALNUT_00012939, WALNUT_00029106, WALNUT_00011059, WALNUT_00004648,
WALNUT_00024461, WALNUT_00011105, WALNUT_00012007, WALNUT_00026810, WALNUT_00012018, WALNUT_00027638, WALNUT_00020156, WALNUT_00010887, WALNUT_00029288, WALNUT_00029287, WALNUT_00001443, WALNUT_00014635, WALNUT_00004573, WALNUT_00020642, WALNUT_00000371, WALNUT_00010834, WALNUT_00026110, WALNUT_00009555, WALNUT_00014494, WALNUT_00012820, WALNUT_00017756, WALNUT_00007413, WALNUT_00024485, WALNUT_00029043, WALNUT_00002041,
WALNUT_00007439, WALNUT_00021899, WALNUT_00015626, WALNUT_00001795, WALNUT_00003001, WALNUT_00010341, WALNUT_00001301, WALNUT_00001563, WALNUT_00022357, WALNUT_00029465, WALNUT_00014784, WALNUT_00016343, WALNUT_00028817, WALNUT_00024903, WALNUT_00015248, WALNUT_00019688, WALNUT_00008932, WALNUT_00004721, WALNUT_00012911, WALNUT_00015384, WALNUT_00017828, WALNUT_00003174, WALNUT_00003907, WALNUT_00025212, WALNUT_00025169,
WALNUT_00011664, WALNUT_00015880, WALNUT_00028236, WALNUT_00019140, WALNUT_00026939, WALNUT_00007816, WALNUT_00008362, WALNUT_00018865, WALNUT_00005206, WALNUT_00008341, WALNUT_00014809, WALNUT_00008203, WALNUT_00007694, WALNUT_00003195, WALNUT_00020052, WALNUT_00000056, WALNUT_00031400, WALNUT_00021953, WALNUT_00011683, WALNUT_00007174, WALNUT_00026846, WALNUT_00029642, WALNUT_00003316, WALNUT_00006259, WALNUT_00016989,
WALNUT_00001620, WALNUT_00014003, WALNUT_00029313, WALNUT_00022185, WALNUT_00020408, WALNUT_00010318, WALNUT_00024808, WALNUT_00004979, WALNUT_00002915, WALNUT_00018923, WALNUT_00023518, WALNUT_00018404, WALNUT_00020303, WALNUT_00005688, WALNUT_00010378, WALNUT_00010320, WALNUT_00011193, WALNUT_00007851, WALNUT_00030970, WALNUT_00011934, WALNUT_00001581, WALNUT_00000060, WALNUT_00009650, WALNUT_00017496, WALNUT_00000326,
WALNUT_00004496, WALNUT_00011353, WALNUT_00015722, WALNUT_00011788, WALNUT_00003218, WALNUT_00010644, WALNUT_00014692, WALNUT_00023769, WALNUT_00019283, WALNUT_00019905, WALNUT_00028178, WALNUT_00029023, WALNUT_00017823, WALNUT_00022625, WALNUT_00001018, WALNUT_00029566, WALNUT_00017774, WALNUT_00018050, WALNUT_00014012, WALNUT_00023605, WALNUT_00025734, WALNUT_00029155, WALNUT_00009468, WALNUT_00004131, WALNUT_00019992,
WALNUT_00032123, WALNUT_00003060, WALNUT_00021097, WALNUT_00026738, WALNUT_00006510, WALNUT_00001229, WALNUT_00007354, WALNUT_00023493, WALNUT_00005987, WALNUT_00020950, WALNUT_00016696, WALNUT_00012501, WALNUT_00002620, WALNUT_00006753, WALNUT_00009541, WALNUT_00021949, WALNUT_00010154, WALNUT_00001481, WALNUT_00016497, WALNUT_00012206, WALNUT_00009926, WALNUT_00022235, WALNUT_00002583, WALNUT_00014701, WALNUT_00028934,
WALNUT_00019661, WALNUT_00011311, WALNUT_00010122, WALNUT_00010194, WALNUT_00020140, WALNUT_00026942, WALNUT_00005622, WALNUT_00026565, WALNUT_00013826, WALNUT_00015570, WALNUT_00002113, WALNUT_00008786, WALNUT_00003891, WALNUT_00018988, WALNUT_00009753, WALNUT_00001534, WALNUT_00027728, WALNUT_00001510, WALNUT_00005943, WALNUT_00008875, WALNUT_00004092, WALNUT_00012855, WALNUT_00011117, WALNUT_00026749, WALNUT_00004906,
WALNUT_00024742, WALNUT_00011486, WALNUT_00029543, WALNUT_00022143, WALNUT_00005442, WALNUT_00015438, WALNUT_00008359, WALNUT_00005374, WALNUT_00017568, WALNUT_00015357, WALNUT_00011003, WALNUT_00026512, WALNUT_00013002, WALNUT_00007011, WALNUT_00028966, WALNUT_00007701, WALNUT_00003416, WALNUT_00031458, WALNUT_00019336, WALNUT_00021358, WALNUT_00000966, WALNUT_00028546, WALNUT_00017668, WALNUT_00010123, WALNUT_00026089,
WALNUT_00017712, WALNUT_00009791, WALNUT_00028786, WALNUT_00013684, WALNUT_00022774, WALNUT_00015278, WALNUT_00020577, WALNUT_00029979, WALNUT_00022261, WALNUT_00000287, WALNUT_00000258, WALNUT_00016948, WALNUT_00009679, WALNUT_00020552, WALNUT_00023194, WALNUT_00021514, WALNUT_00012066, WALNUT_00005187, WALNUT_00018920, WALNUT_00019564, WALNUT_00017773, WALNUT_00018473, WALNUT_00016664, WALNUT_00018938, WALNUT_00020743,
WALNUT_00011928, WALNUT_00016562, WALNUT_00000964, WALNUT_00000631, WALNUT_00026198, WALNUT_00015545, WALNUT_00011068, WALNUT_00010338, WALNUT_00012510, WALNUT_00008640, WALNUT_00025855, WALNUT_00001720, WALNUT_00007831, WALNUT_00011256, WALNUT_00005881, WALNUT_00024094, WALNUT_00027704, WALNUT_00019067, WALNUT_00007047, WALNUT_00013892, WALNUT_00020371, WALNUT_00016606, WALNUT_00027176, WALNUT_00029377, WALNUT_00008516,
WALNUT_00015107, WALNUT_00027351, WALNUT_00027914, WALNUT_00004275, WALNUT_00006260, WALNUT_00018871, WALNUT_00010986, WALNUT_00009792, WALNUT_00011582, WALNUT_00029962, WALNUT_00026430, WALNUT_00024179, WALNUT_00008958, WALNUT_00029612, WALNUT_00009859, WALNUT_00002537, WALNUT_00007401, WALNUT_00017984, WALNUT_00004497, WALNUT_00000193, WALNUT_00026121, WALNUT_00027810, WALNUT_00000367, WALNUT_00016750, WALNUT_00025256,
WALNUT_00012257, WALNUT_00009932, WALNUT_00004475, WALNUT_00030162, WALNUT_00015403, WALNUT_00018791, WALNUT_00004384, WALNUT_00026012, WALNUT_00001639, WALNUT_00001567, WALNUT_00001624, WALNUT_00007633, WALNUT_00020462, WALNUT_00027429, WALNUT_00024096, WALNUT_00031940, WALNUT_00014653, WALNUT_00024224, WALNUT_00027569, WALNUT_00010939, WALNUT_00015446, WALNUT_00026096, WALNUT_00028944, WALNUT_00017211, WALNUT_00030334,
WALNUT_00025906, WALNUT_00030167, WALNUT_00017598, WALNUT_00021010, WALNUT_00023521, WALNUT_00023775, WALNUT_00030199, WALNUT_00000773, WALNUT_00020152, WALNUT_00013664, WALNUT_00016434, WALNUT_00015779, WALNUT_00023805, WALNUT_00002714, WALNUT_00017554, WALNUT_00027408, WALNUT_00024291, WALNUT_00006297, WALNUT_00017456, WALNUT_00029701, WALNUT_00013459, WALNUT_00010552, WALNUT_00001274, WALNUT_00002169, WALNUT_00017280,
WALNUT_00027285, WALNUT_00012944, WALNUT_00010271, WALNUT_00009714, WALNUT_00019424, WALNUT_00024277, WALNUT_00017718, WALNUT_00020160, WALNUT_00012041, WALNUT_00024598, WALNUT_00009261, WALNUT_00029834, WALNUT_00014714, WALNUT_00030362, WALNUT_00021923, WALNUT_00023846, WALNUT_00015821, WALNUT_00009782, WALNUT_00023578, WALNUT_00028113, WALNUT_00022460, WALNUT_00023909, WALNUT_00016352, WALNUT_00029134, WALNUT_00020204,
WALNUT_00000592, WALNUT_00012935, WALNUT_00006337, WALNUT_00027897, WALNUT_00011116, WALNUT_00022824, WALNUT_00023285, WALNUT_00019386, WALNUT_00022938, WALNUT_00009920, WALNUT_00005537, WALNUT_00028996, WALNUT_00013025, WALNUT_00018950, WALNUT_00025487, WALNUT_00018081, WALNUT_00006450, WALNUT_00004189, WALNUT_00007040, WALNUT_00019656, WALNUT_00013667, WALNUT_00004175, WALNUT_00014430, WALNUT_00020110, WALNUT_00003883,
WALNUT_00014526, WALNUT_00025869, WALNUT_00000262, WALNUT_00007896, WALNUT_00013783, WALNUT_00026097, WALNUT_00016021, WALNUT_00007990, WALNUT_00021378, WALNUT_00027460, WALNUT_00000934, WALNUT_00029017, WALNUT_00029077, WALNUT_00000319, WALNUT_00005443, WALNUT_00005065, WALNUT_00023867, WALNUT_00004919, WALNUT_00005127, WALNUT_00016746, WALNUT_00005783, WALNUT_00022070, WALNUT_00029893, WALNUT_00027169, WALNUT_00011298,
WALNUT_00017480, WALNUT_00021494, WALNUT_00007404, WALNUT_00007713, WALNUT_00000140, WALNUT_00026775, WALNUT_00001436, WALNUT_00016281, WALNUT_00006855, WALNUT_00022060, WALNUT_00000368, WALNUT_00024476, WALNUT_00022086, WALNUT_00019446, WALNUT_00021775, WALNUT_00027303, WALNUT_00013333, WALNUT_00014955, WALNUT_00013071
